Pathway: Nitrogen metabolism - Corynebacterium rhinophilum
KEGG pathway crhn00910
Organism: Corynebacterium rhinophilum (Prokaryotes > Bacteria > Actinomycetota > Corynebacterium)
Projected from a reference pathway through KEGG orthologs, so not all of it need apply to this organism.
Only part of this genome's gene assignments is listed here.
Class: Metabolism > Energy metabolism

The biological process of the nitrogen cycle is a complex interplay among different microorganisms catalyzing different reactions, where nitrogen is found in various oxidation states ranging from +5 in nitrate to -3 in ammonia. The core nitrogen cycle involves four reduction pathways and two oxidation pathways. Nitrogen fixation is the process of reducing atmospheric molecular nitrogen to ammonia, a biologically useful reduced form incorporated into amino acids and other vital compounds. The ability of fixing atmospheric nitrogen by the nitrogenase enzyme complex is present in restricted prokaryotes (diazotrophs). The other reduction pathways are assimilatory nitrate reduction and dissimilatory nitrate reduction both for conversion to ammonia, and denitrification. Denitrification is a respiration in which nitrate or nitrite is reduced as a terminal electron acceptor under low oxygen or anoxic conditions, producing gaseous nitrogen compounds (N2, NO and N2O) to the atmosphere. The two oxidation pathways are nitrification and anaerobic ammonium oxidation (anammox). Nitrification is the oxidation of ammonia (NH3) with oxygen into nitrite followed by the oxidation of nitrite into nitrate. The first step is performed by ammonia-oxidizing microorganisms (e.g., Nitrosomonas and Nitrosococcus) and the second step by nitrite-oxidizing microorganisms (e.g., Nitrobacter). Anammox is a biochemical process of oxidizing ammonium (NH4+) into dinitrogen gas (N2) using nitrite as an electron acceptor. It occurs in the anammoxosome, a membrane bound compartment inside the cytoplasm, of anammox bacteria (e.g., Planctomycetes).

Reactions
- Nitrate <=> Nitrite. Nitrite + Acceptor + H2O <=> Nitrate + Reduced acceptor (R00798, EC 1.7.99.-). Catalysed by nitrate reductase / nitrite oxidoreductase, beta subunit: narH (QP973_005285).
- Nitrate => Nitrite. Nitrate + Hydroquinone <=> Nitrite + Quinone + H2O (R09497, EC 1.7.5.1). Catalysed by nitrate reductase / nitrite oxidoreductase, beta subunit: narH.
- L-Glutamate <=> Ammonia. L-Glutamate + NADP+ + H2O <=> 2-Oxoglutarate + Ammonia + NADPH + H+ (R00248, EC 1.4.1.4). Catalysed by glutamate dehydrogenase (NADP+): gdhA (QP973_008050).
